Tetrahydrofolate interconversion in Babesia bovis

Class: One-carbon metabolism. Proteins placed by automatic annotation (unreviewed entries).

Member: glycine hydroxymethyltransferase (EC 2.1.2.1). Genes: BBOV_IV005840 (A7AQX6), BBOV_IV005840 (S6BGQ2)
  (6R)-5,10-methylene-5,6,7,8-tetrahydrofolate + glycine + H2O = (6S)-5,6,7,8-tetrahydrofolate + L-serine [RHEA:15481]
